Molybdopterin biosynthesis in Geodermatophilus sabuli

Class: Cofactor biosynthesis. Proteins placed by automatic annotation (unreviewed entries).

Member: molybdopterin molybdotransferase (EC 2.10.1.1). Genes: SAMN06893097_102407 (A0A285EA02), SAMN06893097_105368 (A0A285EG30), GCU56_07605 (A0A7K3VYN1), GCU56_09525 (A0A7K3VZM9)
  adenylyl-molybdopterin + molybdate = Mo-molybdopterin + AMP + H(+) [RHEA:35047]
Member: GTP 3',8-cyclase (EC 4.1.99.22). Genes: moaA (SAMN06893097_11657, A0A285EJK3), moaA (GCU56_17415, A0A7K3W4R6)
  GTP + AH2 + S-adenosyl-L-methionine = (8S)-3',8-cyclo-7,8-dihydroguanosine 5'-triphosphate + 5'-deoxyadenosine + L-methionine + A + H(+) [RHEA:49576]
Member: cyclic pyranopterin monophosphate synthase (EC 4.6.1.17). Genes: moaC (SAMN06893097_102406, A0A285E9F0), moaC (GCU56_09530, A0A7K3VZT0)
  (8S)-3',8-cyclo-7,8-dihydroguanosine 5'-triphosphate = cyclic pyranopterin phosphate + diphosphate [RHEA:49580]
Other members. Genes: SAMN06893097_102405 (A0A285ECB6), GCU56_09535 (A0A7K3W158)
